Pentose and glucuronate interconversion in Gillisella terrae

Class: Carbohydrate metabolism. Proteins placed by automatic annotation (unreviewed entries).

Member: mannonate dehydratase (EC 4.2.1.8). Genes: uxuA (E6C51_14635, A0A4S3ZSG9)
  D-mannonate = 2-dehydro-3-deoxy-D-gluconate + H2O [RHEA:20097]
Member: glucuronate isomerase (EC 5.3.1.12). Genes: uxaC (E6C51_14675, A0A4S3ZSG0)
  aldehydo-D-galacturonate = keto-D-tagaturonate [RHEA:27702]
  D-glucuronate = D-fructuronate [RHEA:13049]
